# Cell cycle organisation > mitosis and meiosis > meiotic recombination > meiotic initiation > transcription factor (MMD1/DUET)

Organism: Digitaria exilis
Source: MapMan bin assignment (PLAZA 5.0)

Genes assigned to this bin (2):
- Dexi9A01G0011130
- Dexi9B01G0010670

Identifier: 13.3.5.1.3
Parent bin: Cell cycle organisation > mitosis and meiosis > meiotic recombination > meiotic initiation
